# Tryptophan metabolism - Pontimonas salivibrio
KEGG pathway psai00380
Organism: Pontimonas salivibrio (Prokaryotes > Bacteria > Actinomycetota > Pontimonas)
Derived from the reference map by orthology, which does not show that the pathway is active here.
Only part of this genome's gene assignments is listed here.
Class: Metabolism > Amino acid metabolism

Reactions:
* Indole-3-acetaldehyde => Indole-3-acetate. Indole-3-acetaldehyde + NAD+ + H2O <=> Indole-3-acetate + NADH + H+ (R02678, EC 1.2.1.3). Catalysed by aldehyde dehydrogenase (NAD+): C3B54_11803.
* 2-Oxoadipate => Glutaryl-CoA. 2-Oxoadipate + CoA + NAD+ <=> Glutaryl-CoA + CO2 + NADH + H+ (R01933, EC 1.2.1.-). Catalysed by dihydrolipoyl dehydrogenase: C3B54_11923.
* 5-Hydroxyindoleacetaldehyde => 5-Hydroxyindoleacetate. 5-Hydroxyindoleacetaldehyde + NAD+ + H2O <=> 5-Hydroxyindoleacetate + H+ + NADH (R04903, EC 1.2.1.3). Catalysed by aldehyde dehydrogenase (NAD+): C3B54_11803.
